# Virion - Lassa virus and SFTS virus - Amphimedon queenslandica (sponge)
KEGG pathway aqu03273
Organism: Amphimedon queenslandica (sponge) (Eukaryotes > Animals > other Metazoa > Poriferans)
The steps and any description are KEGG's general ones. This genome's genes are matched to them by orthology.
Class: Genetic Information Processing > Information processing in viruses

[Genes]
* 100633710: lysosome-associated membrane glycoprotein 1-like [K06528]
* 100633838: uncharacterized protein LOC100633838 isoform X1 [K06528]
* 105315126: lysosome-associated membrane glycoprotein 1-like [K06528]
* 100641452: myosin heavy chain, non-muscle [K10352]
